Organism: Phaeodactylum tricornutum CCAP 1055/1. Proteins placed by automatic annotation (unreviewed entries).

Sub-pathway: AMP from IMP
Step 2 of 2: adenylosuccinate lyase (EC 4.3.2.2). Genes: PHATRDRAFT_18087 (B7FS29)
  N(6)-(1,2-dicarboxyethyl)-AMP = fumarate + AMP [RHEA:16853]
  (2S)-2-[5-amino-1-(5-phospho-beta-D-ribosyl)imidazole-4-carboxamido]succinate = 5-amino-1-(5-phospho-beta-D-ribosyl)imidazole-4-carboxamide + fumarate [RHEA:23920]

Pathway: AMP biosynthesis via de novo pathway (purine metabolism) in Phaeodactylum tricornutum CCAP 1055/1.
